Organism: Blastobotrys ciferrii. Proteins placed by automatic annotation (unreviewed entries).

Sub-pathway: UMP from uridine
Step 1 of 1: uridine/cytidine kinase (EC 2.7.1.48). Genes: TRICI_004234 (A0A642V6J8)
  cytidine + ATP = CMP + ADP + H(+) [RHEA:24674]
  uridine + ATP = UMP + ADP + H(+) [RHEA:16825]

Pathway: UMP biosynthesis via salvage pathway (pyrimidine metabolism) in Blastobotrys ciferrii.
